Valine, leucine and isoleucine biosynthesis - Staphylococcus lutrae
KEGG pathway slz00290
Organism: Staphylococcus lutrae (Prokaryotes > Bacteria > Bacilli > Staphylococcus)
Projected from a reference pathway through KEGG orthologs, so not all of it need apply to this organism.
Class: Metabolism > Amino acid metabolism

## Valine/isoleucine biosynthesis, pyruvate => valine / 2-oxobutanoate => isoleucine (module M00019, complete in this genome)
Step 1: Pyruvate => (S)-2-Acetolactate. (S)-2-Acetolactate + CO2 <=> 2 Pyruvate (R00226, EC 2.2.1.6). Catalysed by acetolactate synthase I/II/III large subunit: B5P37_02260; acetolactate synthase I/III small subunit: B5P37_02265.
Step 2: (S)-2-Acetolactate <=> 3-Hydroxy-3-methyl-2-oxobutanoic acid (R05071, EC 1.1.1.86). Catalysed by ketol-acid reductoisomerase: B5P37_02270.
Step 3: 3-Hydroxy-3-methyl-2-oxobutanoic acid <=> (R)-2,3-Dihydroxy-3-methylbutanoate. (R)-2,3-Dihydroxy-3-methylbutanoate + NADP+ <=> 3-Hydroxy-3-methyl-2-oxobutanoic acid + NADPH + H+ (R04440, EC 1.1.1.86). Catalysed by ketol-acid reductoisomerase: B5P37_02270.
- Alternative to steps 2-3: (S)-2-Acetolactate => (R)-2,3-Dihydroxy-3-methylbutanoate. (R)-2,3-Dihydroxy-3-methylbutanoate + NADP+ <=> (S)-2-Acetolactate + NADPH + H+ (R04439, EC 1.1.1.86). Catalysed by ketol-acid reductoisomerase: B5P37_02270.
Step 4: (R)-2,3-Dihydroxy-3-methylbutanoate => 3-Methyl-2-oxobutanoic acid. (R)-2,3-Dihydroxy-3-methylbutanoate <=> 3-Methyl-2-oxobutanoic acid + H2O (R04441, EC 4.2.1.9). Catalysed by dihydroxy-acid dehydratase: B5P37_02255.
Step 5: 3-Methyl-2-oxobutanoic acid => L-Valine. L-Valine + 2-Oxoglutarate <=> 3-Methyl-2-oxobutanoic acid + L-Glutamate (R01214, EC 2.6.1.42). Catalysed by branched-chain amino acid aminotransferase: B5P37_07190.
Step 6: New starting compound: 2-Oxobutanoate => (S)-2-Aceto-2-hydroxybutanoate. Pyruvate + 2-Oxobutanoate <=> (S)-2-Aceto-2-hydroxybutanoate + CO2 (R08648, EC 2.2.1.6). Catalysed by acetolactate synthase I/II/III large subunit: B5P37_02260; acetolactate synthase I/III small subunit: B5P37_02265.
Step 7: (S)-2-Aceto-2-hydroxybutanoate <=> (R)-3-Hydroxy-3-methyl-2-oxopentanoate (R05069, EC 1.1.1.86). Catalysed by ketol-acid reductoisomerase: B5P37_02270.
Step 8: (R)-3-Hydroxy-3-methyl-2-oxopentanoate <=> (R)-2,3-Dihydroxy-3-methylpentanoate. (R)-2,3-Dihydroxy-3-methylpentanoate + NADP+ <=> (R)-3-Hydroxy-3-methyl-2-oxopentanoate + NADPH + H+ (R05068, EC 1.1.1.86). Catalysed by ketol-acid reductoisomerase: B5P37_02270.
Step 9: (R)-2,3-Dihydroxy-3-methylpentanoate => (S)-3-Methyl-2-oxopentanoic acid. (R)-2,3-Dihydroxy-3-methylpentanoate <=> (S)-3-Methyl-2-oxopentanoic acid + H2O (R05070, EC 4.2.1.9). Catalysed by dihydroxy-acid dehydratase: B5P37_02255.
Step 10: (S)-3-Methyl-2-oxopentanoic acid => L-Isoleucine. L-Isoleucine + 2-Oxoglutarate <=> (S)-3-Methyl-2-oxopentanoic acid + L-Glutamate (R02199, EC 2.6.1.42). Catalysed by branched-chain amino acid aminotransferase: B5P37_07190.

## Leucine biosynthesis, 2-oxoisovalerate => 2-oxoisocaproate (module M00432, complete in this genome)
Step 1: 3-Methyl-2-oxobutanoic acid + Acetyl-CoA => alpha-Isopropylmalate. alpha-Isopropylmalate + CoA <=> Acetyl-CoA + 3-Methyl-2-oxobutanoic acid + H2O (R01213, EC 2.3.3.13). Catalysed by 2-isopropylmalate synthase: B5P37_02275.
Step 2: alpha-Isopropylmalate <=> (2R,3S)-3-Isopropylmalate. alpha-Isopropylmalate <=> 2-Isopropylmaleate + H2O (R03968, EC 4.2.1.33). Catalysed by 3-isopropylmalate/(R)-2-methylmalate dehydratase large subunit: B5P37_02285; 3-isopropylmalate/(R)-2-methylmalate dehydratase small subunit: B5P37_02290. Then: (2R,3S)-3-Isopropylmalate <=> 2-Isopropylmaleate + H2O (R04001, EC 4.2.1.33). Catalysed by 3-isopropylmalate/(R)-2-methylmalate dehydratase large subunit: B5P37_02285; 3-isopropylmalate/(R)-2-methylmalate dehydratase small subunit: B5P37_02290.
Step 3: (2R,3S)-3-Isopropylmalate => 4-Methyl-2-oxopentanoate. (2R,3S)-3-Isopropylmalate + NAD+ <=> (2S)-2-Isopropyl-3-oxosuccinate + NADH + H+ (R04426, EC 1.1.1.85). Catalysed by 3-isopropylmalate dehydrogenase: B5P37_02280. Then: 4-Methyl-2-oxopentanoate + CO2 <=> (2S)-2-Isopropyl-3-oxosuccinate (R01652). Non-enzymatic.

## Isoleucine biosynthesis, pyruvate => 2-oxobutanoate (module M00535, partly present)
Step 1: Pyruvate => (R)-2-Methylmalate. Reaction R07399. No gene is listed for this step.
Step 2: (R)-2-Methylmalate => 2-Methylmaleate. (R)-2-Methylmalate <=> 2-Methylmaleate + H2O (R03896, EC 4.2.1.35). Catalysed by 3-isopropylmalate/(R)-2-methylmalate dehydratase large subunit: B5P37_02285; 3-isopropylmalate/(R)-2-methylmalate dehydratase small subunit: B5P37_02290.
Step 3: 2-Methylmaleate => D-erythro-3-Methylmalate. 2-Methylmaleate + H2O <=> D-erythro-3-Methylmalate (R03898, EC 4.2.1.35). Catalysed by 3-isopropylmalate/(R)-2-methylmalate dehydratase large subunit: B5P37_02285; 3-isopropylmalate/(R)-2-methylmalate dehydratase small subunit: B5P37_02290.
Step 4: D-erythro-3-Methylmalate => 2-Oxobutanoate. 2-Oxobutanoate + CO2 + NADH + H+ <=> D-erythro-3-Methylmalate + NAD+ (R00994, EC 1.1.1.85). Catalysed by 3-isopropylmalate dehydrogenase: B5P37_02280.

## Further reactions
- L-Threonine => 2-Oxobutanoate. L-Threonine <=> 2-Oxobutanoate + Ammonia (R00996, EC 4.3.1.19). Catalysed by threonine dehydratase: B5P37_02295.
- 3-Methyl-2-oxobutanoic acid => L-Valine. L-Valine + H2O + NAD+ <=> 3-Methyl-2-oxobutanoic acid + Ammonia + NADH + H+ (R01434, EC 1.4.1.9). Catalysed by leucine dehydrogenase: B5P37_04235.
- (S)-3-Methyl-2-oxopentanoic acid => L-Isoleucine. L-Isoleucine + NAD+ + H2O <=> (S)-3-Methyl-2-oxopentanoic acid + Ammonia + NADH + H+ (R02196, EC 1.4.1.9). Catalysed by leucine dehydrogenase: B5P37_04235.
- L-Leucine <=> 4-Methyl-2-oxopentanoate. L-Leucine + H2O + NAD+ <=> 4-Methyl-2-oxopentanoate + Ammonia + NADH + H+ (R01088, EC 1.4.1.9). Catalysed by leucine dehydrogenase: B5P37_04235.
- L-Leucine <=> 4-Methyl-2-oxopentanoate. L-Leucine + 2-Oxoglutarate <=> 4-Methyl-2-oxopentanoate + L-Glutamate (R01090, EC 2.6.1.42). Catalysed by branched-chain amino acid aminotransferase: B5P37_07190.

## Modules complete in this genome
- Valine/isoleucine biosynthesis, pyruvate => valine / 2-oxobutanoate => isoleucine (M00019)
- Isoleucine biosynthesis, threonine => 2-oxobutanoate => isoleucine (M00570)
- Leucine biosynthesis, 2-oxoisovalerate => 2-oxoisocaproate (M00432)
